L-arginine biosynthesis in Alkalibaculum sporogenes

Class: Amino-acid biosynthesis. Proteins placed by automatic annotation (unreviewed entries).

Sub-pathway: N(2)-acetyl-L-ornithine from L-glutamate
Step 1 of 4: amino-acid N-acetyltransferase (EC 2.3.1.1); glutamate N-acetyltransferase (EC 2.3.1.35). Genes: argJ (GC105_12640, A0A6A7KB62)
  L-glutamate + acetyl-CoA = N-acetyl-L-glutamate + CoA + H(+) [RHEA:24292]
  N(2)-acetyl-L-ornithine + L-glutamate = N-acetyl-L-glutamate + L-ornithine [RHEA:15349]
Step 2 of 4: acetylglutamate kinase (EC 2.7.2.8). Genes: argB (GC105_12635, A0A6A7KBA8)
  N-acetyl-L-glutamate + ATP = N-acetyl-L-glutamyl 5-phosphate + ADP [RHEA:14629]
Step 3 of 4: N-acetyl-gamma-glutamyl-phosphate reductase (EC 1.2.1.38). Genes: argC (GC105_12645, A0A6A7KBS3)
  N-acetyl-L-glutamate 5-semialdehyde + phosphate + NADP(+) = N-acetyl-L-glutamyl 5-phosphate + NADPH + H(+) [RHEA:21588]
Step 4 of 4: acetylornithine transaminase (EC 2.6.1.11). Genes: argD (GC105_12630, A0A6A7KB52)
  N(2)-acetyl-L-ornithine + 2-oxoglutarate = N-acetyl-L-glutamate 5-semialdehyde + L-glutamate [RHEA:18049]

Sub-pathway: carbamoyl phosphate from bicarbonate
Step 1 of 1: carbamoyl-phosphate synthase (glutamine-hydrolyzing) (EC 6.3.5.5). Genes: carA (GC105_13880, A0A6A7KC43), carA (GC105_12625, A0A6A7KC94)
  hydrogencarbonate + L-glutamine + 2 ATP + H2O = carbamoyl phosphate + L-glutamate + 2 ADP + phosphate + 2 H(+) [RHEA:18633]
  L-glutamine + H2O = L-glutamate + NH4(+) [RHEA:15889]
Step 1 of 1: carbamoyl-phosphate synthase (glutamine-hydrolyzing) (EC 6.3.5.5); carbamoyl-phosphate synthase (ammonia) (EC 6.3.4.16). Genes: carB (GC105_12620, A0A6A7KB89), carB (GC105_13885, A0A6A7KBY9)
  hydrogencarbonate + L-glutamine + 2 ATP + H2O = carbamoyl phosphate + L-glutamate + 2 ADP + phosphate + 2 H(+) [RHEA:18633]
  hydrogencarbonate + NH4(+) + 2 ATP = carbamoyl phosphate + 2 ADP + phosphate + 2 H(+) [RHEA:18029]

Sub-pathway: L-arginine from L-ornithine and carbamoyl phosphate
Step 2 of 3: argininosuccinate synthase (EC 6.3.4.5). Genes: argG (GC105_12650, A0A6A7KAT9)
  L-citrulline + L-aspartate + ATP = 2-(N(omega)-L-arginino)succinate + AMP + diphosphate + H(+) [RHEA:10932]
Step 3 of 3: argininosuccinate lyase (EC 4.3.2.1). Genes: argH (GC105_12655, A0A6A7KAR1)
  2-(N(omega)-L-arginino)succinate = fumarate + L-arginine [RHEA:24020]

Not placed at a step:
Other members. Genes: argR (GC105_05100, A0A6A7K6V9)
